2529380.3 (emmamglass/ProbioticsAndWomensHealth): Lipoic acid metabolism
Organism: Kosakonia quasisacchari
3 reactions and 3 genes.
The model file names no subsystems; reactions are grouped by the subsystem or pathway that their identifiers have in BiGG, VMH, KEGG or MetaCyc, so a group may be only a fragment of its pathway.
The model names genes by KEGG entries, such as ksa:C813_11735. These are probably homologs, not this organism's own genes.

- (R)-Lipoic acid + ATP => PPi + Lipoyl-AMP in the cytosol. ATP:lipoate adenylyltransferase (EC 2.7.7.63), encoded by ksa:C813_11735 or ece:Z5988.
- Lipoyl-AMP + Apoprotein <=> Protein N6-(lipoyl)lysine + AMP + 2 H+ in the cytosol. rxn07585 (EC 2.7.7.63), encoded by ksa:C813_11735 or ece:Z5988.
- Apoprotein + Octanoyl-ACP <=> Protein N6-(octanoyl)lysine + H+ + ACP in the cytosol. octanoyl-[acp]:protein N6-octanoyltransferase (EC 2.3.1.181), encoded by enr:H650_21985.